Organism: Mus musculus (translated from human by orthology)
Evidence: text mining, prediction, high-throughput screens or automatic expansion of pathway diagrams; not curated as such by hand

Text-mined or predicted regulation:
- Transcription factors without a cited paper, each regulates transcription of [this gene product]: Bach2 [ReMap, DoRothEA confidence D]; Cebpa, Ctcf, Foxa1, Runx1, Stat1, Tfap2c, Tp53 [PAZAR, DoRothEA confidence D]; Hnf4a [ARACNe-GTEx, HOCOMOCO, JASPAR, PAZAR, DoRothEA confidence B]

Target: Acy3
Identifier: Q91XE4
Protein name: N-acyl-aromatic-L-amino acid amidohydrolase (carboxylate-forming)